Retinol metabolism - Schistosoma mansoni
KEGG pathway smm00830
Organism: Schistosoma mansoni (Eukaryotes > Animals > other Protostomes > Flatworms)
The steps and any description are KEGG's general ones. This genome's genes are matched to them by orthology.
Class: Metabolism > Metabolism of cofactors and vitamins

Reactions
- 11-cis-Retinol => 11-cis-Retinyl palmitate. Palmitoyl-CoA + 11-cis-Retinol <=> CoA + 11-cis-Retinyl palmitate (R08381, EC 2.3.1.76). Catalysed by diacylglycerol O-acyltransferase 1: Smp_127280.
- 9-cis-Retinol <=> 9-cis-Retinal. 9-cis-Retinol + NADP+ <=> 9-cis-Retinal + NADPH + H+ (R08383, EC 1.1.1.-). Catalysed by retinol dehydrogenase 12: Smp_179850, Smp_032370, Smp_139700, Smp_203950, Smp_120070, Smp_139680, Smp_076580, Smp_078600.
- Retinol <=> Retinal. Retinol + NAD+ <=> Retinal + NADH + H+ (R02124, EC 1.1.1.1, 1.1.1.105). Catalysed by S-(hydroxymethyl)glutathione dehydrogenase / alcohol dehydrogenase: Smp_044440; all-trans-retinol dehydrogenase (NAD+): Smp_000190.
- Retinol => Retinyl ester. Acyl-CoA + Retinol <=> CoA + Retinyl ester (R02366, EC 2.3.1.76). Catalysed by diacylglycerol O-acyltransferase 1: Smp_127280.
- Retinol <=> Retinyl palmitate. Palmitoyl-CoA + Retinol <=> CoA + Retinyl palmitate (R02367, EC 2.3.1.76). Catalysed by diacylglycerol O-acyltransferase 1: Smp_127280.
- Retinol <=> Retinal. Retinol + NADP+ <=> Retinal + NADPH + H+ (R08379, EC 1.1.1.300). Catalysed by retinol dehydrogenase 12: Smp_179850, Smp_032370, Smp_139700, Smp_203950, Smp_120070, Smp_139680, Smp_076580, Smp_078600.
